Organism: Motacilla alba. Proteins placed by automatic annotation (unreviewed entries).

Sub-pathway: (R)-noradrenaline from dopamine
Step 1 of 1: dopamine beta-monooxygenase (EC 1.14.17.1). Genes: Dbh (MOTALB_R01400, A0A7K5CIN5)
  dopamine + 2 L-ascorbate + O2 = (R)-noradrenaline + 2 monodehydro-L-ascorbate radical + H2O [RHEA:19117]

Pathway: (R)-noradrenaline biosynthesis (catecholamine biosynthesis) in Motacilla alba.
